Mitochondrial pyruvate metabolism

Organism: Eragrostis curvula
Source: Plant Reactome R-ECU-1119351; GO: pyruvate catabolic process (GO:0042867)

Inferred computationally, by protein orthology, from the curated rice pathway; names of forms and residue numbers follow that pathway's proteins.

Parent pathway: Generation of precursor metabolites and energy

Steps:

Reaction 1: pyruvate + CoA-SH + NAD+ => acetyl-CoA + CO2 + NADH + H+
Inputs: PYR + CoA-SH + NAD+
Outputs: Ac-CoA + CO2 + NADH + H+
Takes place in: mitochondrial matrix
Catalyst: PDH complex, obsolete pyruvate dehydrogenase activity
Where:
  PYR = pyruvate
  CoA-SH = coenzyme A(4-)
  Ac-CoA = acetyl-CoA(4-)
  PDH complex = complex of 12 LPD E3:FAD complex, 20 PDH E1 heterotetramer, 20 PDH E2 trimer
  LPD E3:FAD complex = complex of FAD, LPDE3-1 (LOC_OS01G22520.1) (EJB05_30689)
  PDH E1 heterotetramer = complex of 2 Ghost homologue of PDHE1A, 2 Ghost homologue of PDHE1B, 2 FAD
  PDH E2 trimer = complex of 3 Ghost homologue of PDHE2
Leads on, in another pathway, to: oxaloacetate + acetyl-CoA + H2O => citrate + CoA-SH (in TCA cycle (plant))

Members (1): EJB05_30689